Organism: Rattus norvegicus (translated from human by orthology)

Regulation collected from pathway and interaction resources:
1. A6HDS9 acts on [this gene product] [Cellinker, SPIKE, Wojtowicz2020; PMID 32822567, 15793576]
2. Timd2 (T-cell immunoglobulin and mucin domain-containing protein 2) acts on [this gene product] [Cellinker, SPIKE, Wojtowicz2020; PMID 32822567, 15793576]
3. A6JAJ1 acts on [this gene product] [Cellinker, Wojtowicz2020; PMID 32822567]
4. Foxp3 regulates transcription of [this gene product] [HTRIdb; PMID 20554955]

Target: Timd4
Identifier: D3ZXT7